One subsystem of KBase model GCF_000021805.1, a genome-scale metabolic model of Rippkaea orientalis PCC 8801: 6 reactions and 7 genes.
The model file names no subsystems; reactions are grouped by the subsystem or pathway that their identifiers have in BiGG, VMH, KEGG or MetaCyc, so a group may be only a fragment of its pathway.

- ATP + D-Ribulose5-phosphate <-> ADP + H+ + D-Ribulose 1,5-bisphosphate in the cytosol. ATP:D-ribulose-5-phosphate 1-phosphotransferase (EC 2.7.1.19), encoded by PCC8801_RS19185.
- H2O + CO2 + D-Ribulose 1,5-bisphosphate <-> 2 H+ + 2 3-Phosphoglycerate in the cytosol. 3-phospho-D-glycerate carboxy-lyase (dimerizing; D-ribulose-1,5-bisphosphate-forming) (EC 4.1.1.39), encoded by PCC8801_RS07790 or PCC8801_RS07800.
- Sedoheptulose 1,7-bisphosphate <-> Glycerone-phosphate + D-Erythrose4-phosphate in the cytosol. Sedoheptulose 1,7-bisphosphate D-glyceraldehyde-3-phosphate-lyase (EC 4.1.2.-, 4.1.2.13), encoded by PCC8801_RS04740.
- D-fructose-6-phosphate + Glyceraldehyde3-phosphate <-> D-Xylulose5-phosphate + D-Erythrose4-phosphate in the cytosol. D-Fructose 6-phosphate:D-glyceraldehyde-3-phosphate glycolaldehyde transferase (EC 2.2.1.1), encoded by PCC8801_RS04135.
- H2O + Sedoheptulose 1,7-bisphosphate -> Phosphate + Sedoheptulose7-phosphate in the cytosol. Sedoheptulose 1,7-bisphosphate 1-phosphohydrolase (EC 3.1.3.11, 3.1.3.37), encoded by PCC8801_RS17750.
- Phosphate + D-fructose-6-phosphate -> H2O + Acetylphosphate + D-Erythrose4-phosphate in the cytosol. D-fructose-6-phosphate D-erythrose-4-phosphate-lyase (adding phosphate; acetyl-phosphate-forming) (EC 4.1.2.22), encoded by PCC8801_RS08150.

Subsystem: Carbon fixation in photosynthetic organisms